EMBL GEMs Enterococcus sulfureus ATCC 49903: Purine and Pyrimidine Biosynthesis
Organism: Enterococcus sulfureus ATCC 49903
21 reactions and 20 genes.
The model file names no subsystems; reactions are grouped by the subsystem or pathway that their identifiers have in BiGG, VMH, KEGG or MetaCyc, so a group may be only a fragment of its pathway.

reaction | equation | compartment | EC | gene rule | PMID
Phosphoribosylaminoimidazole carboxylase | 5-amino-1-(5-phospho-D-ribosyl)imidazole + ATP + Bicarbonate => 5-phosphoribosyl-5-carboxyaminoimidazole + ADP + H+ + Phosphate | cytosol | 6.3.4.18 | WP_016185372.1 | -
Phosphoribosylaminoimidazole carboxylase (mutase rxn) | 5-amino-1-(5-phospho-D-ribosyl)imidazole-4-carboxylate <=> 5-phosphoribosyl-5-carboxyaminoimidazole | cytosol | 5.4.99.18 | WP_016185371.1 | -
Aspartate carbamoyltransferase | L-Aspartate + Carbamoyl phosphate => N-Carbamoyl-L-aspartate + H+ + Phosphate | cytosol | 2.1.3.2 | WP_016185462.1 | -
Dihydroorotase | (S)-Dihydroorotate + H2O <=> N-Carbamoyl-L-aspartate + H+ | cytosol | 3.5.2.3 | WP_016185463.1 | -
CTP synthase (glutamine) | ATP + L-Glutamine + H2O + UTP => ADP + CTP + L-Glutamate + 2 H+ + Phosphate | cytosol | 6.3.4.2 | WP_016185903.1 | -
Dihydoorotic acid dehydrogenase  irreversible | (S)-Dihydroorotate + O2 => Hydrogen peroxide + Orotate | cytosol | 1.3.99.11 | WP_016185466.1 and WP_016185467.1 | -
Orotate phosphoribosyltransferase | Orotidine 5'-phosphate + Diphosphate <=> Orotate + 5-Phospho-alpha-D-ribose 1-diphosphate | cytosol | 2.4.2.10 | WP_016185469.1 | -
Glutamine phosphoribosyldiphosphate amidotransferase | L-Glutamine + H2O + 5-Phospho-alpha-D-ribose 1-diphosphate => L-Glutamate + Diphosphate + 5-Phospho-beta-D-ribosylamine | cytosol | 2.4.2.14 | WP_016185384.1 | -
Phosphoribosylglycinamide synthase | ATP + Glycine + 5-Phospho-beta-D-ribosylamine <=> ADP + N1-(5-Phospho-D-ribosyl)glycinamide + H+ + Phosphate | cytosol | 6.3.4.13 | WP_016185388.1 | -
Phosphoribosylglycinamide formyltransferase | 10-Formyltetrahydrofolate + N1-(5-Phospho-D-ribosyl)glycinamide <=> N2-Formyl-N1-(5-phospho-D-ribosyl)glycinamide + H+ + 5,6,7,8-Tetrahydrofolate | cytosol | 2.1.2.2 | WP_016185386.1 | -
Phosphoribosylaminoimidazolecarboxamide formyltransferase | 10-Formyltetrahydrofolate + 5-Amino-1-(5-Phospho-D-ribosyl)imidazole-4-carboxamide <=> 5-Formamido-1-(5-phospho-D-ribosyl)imidazole-4-carboxamide + 5,6,7,8-Tetrahydrofolate | cytosol | 2.1.2.3 | WP_016185387.1 | -
IMP cyclohydrolase | H2O + IMP <=> 5-Formamido-1-(5-phospho-D-ribosyl)imidazole-4-carboxamide | cytosol | 3.5.4.10 | WP_016185387.1 | -
Orotidine-5'-phosphate decarboxylase | H+ + Orotidine 5'-phosphate => CO2 + UMP | cytosol | 4.1.1.23 | WP_016185468.1 | -
Phosphoribosylaminoimidazolesuccinocarboxamide synthase | 5-amino-1-(5-phospho-D-ribosyl)imidazole-4-carboxylate + L-Aspartate + ATP => (S)-2-[5-Amino-1-(5-phospho-D-ribosyl)imidazole-4-carboxamido]succinate + ADP + H+ + Phosphate | cytosol | 6.3.2.6 | WP_016185380.1 | -
Adenylosuccinate lyase | (S)-2-[5-Amino-1-(5-phospho-D-ribosyl)imidazole-4-carboxamido]succinate <=> 5-Amino-1-(5-Phospho-D-ribosyl)imidazole-4-carboxamide + Fumarate | cytosol | 4.3.2.2 | WP_016185373.1 | -
Adenylsuccinate lyase | N6-(1,2-Dicarboxyethyl)-AMP <=> AMP + Fumarate | cytosol | 4.3.2.2 | WP_016185373.1 | -
Adenylosuccinate synthase | L-Aspartate + GTP + IMP => N6-(1,2-Dicarboxyethyl)-AMP + GDP + 2 H+ + Phosphate | cytosol | 6.3.4.4 | WP_016186231.1 | -
Guanylate kinase  GMPdATP | DATP + GMP <=> DADP + GDP | cytosol | 2.7.4.8 | WP_016186153.1 | -
GMP reductase | GMP + 2 H+ + NADPH => IMP + NADP+ + Ammonium | cytosol | 1.7.1.7 | WP_016185389.1 | -
IMP dehydrogenase | H2O + IMP + NAD+ => H+ + NADH + Xanthosine 5'-phosphate | cytosol | 1.1.1.205 | WP_016186262.1 | -
GMP synthase | ATP + L-Glutamine + H2O + Xanthosine 5'-phosphate => AMP + L-Glutamate + GMP + 2 H+ + Diphosphate | cytosol | 6.3.5.2 | WP_016186027.1 | -